EMBL GEMs Bacillus lentus NBRC 16444: Membrane Metabolism
Organism: Bacillus lentus NBRC 16444
9 reactions.
The model file names no subsystems; reactions are grouped by the subsystem or pathway that their identifiers have in BiGG, VMH, KEGG or MetaCyc, so a group may be only a fragment of its pathway.

1. FASm220
   3 H+ + (S)-Methylmalonyl-CoA + 2 NADPH + Arachidic acid → CO2 + CoA + H2O + 2 NADP+ + Methyl behenic acid  (cytosol)

2. FASm240
   3 H+ + (S)-Methylmalonyl-CoA + 2 NADPH + Methyl behenic acid → CO2 + CoA + H2O + 2 NADP+ + Dimethyl lignoceric acid  (cytosol)

3. FASm260
   3 H+ + (S)-Methylmalonyl-CoA + 2 NADPH + Dimethyl lignoceric acid → CO2 + CoA + H2O + 2 NADP+ + Tri-methyl hexacosanoate  (cytosol)

4. FASm280
   3 H+ + (S)-Methylmalonyl-CoA + 2 NADPH + Tri-methyl hexacosanoate → CO2 + CoA + H2O + 2 NADP+ + Tetra-methyl octacosanoate  (cytosol)

5. PDIMAS
   2 H+ + 2 Tetra-methyl octacosanoate + Phthiocerol A → 2 H2O + Phthiocerol dimycocerosate A (Mtb)  (cytosol)

6. PREPTHS
   14 H+ + 2 Malonyl-CoA + 2 (S)-Methylmalonyl-CoA + 10 NADPH + Eicosanoyl-ACP (n-C20:0) → 2 CO2 + 4 CoA + 5 H2O + 10 NADP+ + Phthiocerol precursor bound ACP  (cytosol)

7. PREPHACPH
   H2O + Phthiocerol precursor bound ACP → Acyl carrier protein + H+ + Phthiocerol precursor  (cytosol)

8. PHTHDLS
   H+ + Phthiocerol precursor → CO2 + Phthiodolone  (cytosol)

9. PHTHS
   S-Adenosyl-L-methionine + NADPH + Phthiodolone → S-Adenosyl-L-homocysteine + NADP+ + Phthiocerol A  (cytosol)